MapMan bin: Protein translocation > nucleus > nucleocytoplasmic transport > cargo receptor activities > import karyopherin (IMB2)
Species: Populus trichocarpa
Database: MapMan bin assignment (PLAZA 5.0)
Identifier: 23.5.1.2.3
Parent bin: Protein translocation > nucleus > nucleocytoplasmic transport > cargo receptor activities

Genes assigned to this bin (2):
- LOC7453659 (transportin-1)
- LOC7474988 (transportin-1)
